One subsystem of Path2Models BMID000000142829, a genome-scale metabolic model of Methanosaeta harundinacea (strain 6Ac): 7 reactions and 7 genes.
The model assigns no subsystems; reactions are grouped by the KEGG pathway of their KEGG reaction, so a group may be only a fragment of its pathway. Arrows are two-way because the pipeline did not curate directions.

reaction | equation | compartment | EC | gene rule | PMID
ATP:D-glucose 6-phosphotransferase | H(+) + beta-D-glucose 6-phosphate(2-) + ADP <=> ATP + D-glucopyranose | intracellular | 2.7.1.1, 2.7.1.2 | MHAR_RS04640 | -
1D-myo-inositol-3-phosphate lyase (isomerizing) | beta-D-glucose 6-phosphate(2-) <=> 1D-myo-inositol 3-phosphate(2-) | intracellular | 5.5.1.4 | MHAR_RS10420 | -
1D-myo-Inositol 3-phosphate phosphohydrolase | H2O + 1D-myo-inositol 3-phosphate(2-) <=> myo-inositol + phosphate | intracellular | 3.1.3.25 | MHAR_RS08565 | -
dTDP-6-deoxy-L-talose:NADP+ 4-oxidoreductase | H(+) + dTDP-4-dehydro-6-deoxy-L-mannose(2-) + NADPH <=> NADP(+) + dTDP-6-deoxy-beta-L-mannose | intracellular | 1.1.1.133, 1.1.1.134 | rfbD | -
dTDP-4-dehydro-6-deoxy-D-glucose 3,5-epimerase | dTDP-4-dehydro-6-deoxy-L-mannose(2-) <=> dTDP-4-dehydro-6-deoxy-alpha-D-glucose | intracellular | 5.1.3.13 | rfbC | -
dTDPglucose 4,6-hydro-lyase | H2O + dTDP-4-dehydro-6-deoxy-alpha-D-glucose <=> dTDP-alpha-D-glucose | intracellular | 4.2.1.46 | rfbB | -
dTTP:alpha-D-glucose-1-phosphate thymidylyltransferase | H(+) + diphosphate(3-) + dTDP-alpha-D-glucose <=> H(+) + dTTP(3-) + alpha-D-glucose 1-phosphate(2-) | intracellular | 2.7.7.24, 2.7.7.33 | MHAR_RS05660 | -

Genes: MHAR_RS04640, MHAR_RS08565, MHAR_RS10420, rfbD, rfbC, rfbB, MHAR_RS05660

Subsystem: Streptomycin biosynthesis